Organism: Neoundibacterium parvum. Proteins placed by automatic annotation (unreviewed entries).

Sub-pathway: L-kynurenine from L-tryptophan
Step 1 of 2: tryptophan 2,3-dioxygenase (EC 1.13.11.11). Genes: kynA (EJN92_13185, A0A3Q9BRS6)
  L-tryptophan + O2 = N-formyl-L-kynurenine [RHEA:24536]
Step 2 of 2: arylformamidase (EC 3.5.1.9). Genes: kynB (EJN92_13195, A0A3S9HLA0)
  N-formyl-L-kynurenine + H2O = L-kynurenine + formate + H(+) [RHEA:13009]

Pathway: L-tryptophan degradation via kynurenine pathway (amino-acid degradation) in Neoundibacterium parvum.
